Regulon: Tp57577_TGAC_v2_gene4664 targets
Species: Trifolium pratense
Database: PlantRegMap
Method: promoter motif matches that lie in conserved elements or pass the FunTFBS conservation filter

Targets with a functional binding site (FunTFBS) (35):
Tp57577_TGAC_v2_gene12027, Tp57577_TGAC_v2_gene12392, Tp57577_TGAC_v2_gene13407, Tp57577_TGAC_v2_gene14109, Tp57577_TGAC_v2_gene14111, Tp57577_TGAC_v2_gene16214, Tp57577_TGAC_v2_gene16467, Tp57577_TGAC_v2_gene16619, Tp57577_TGAC_v2_gene16752, Tp57577_TGAC_v2_gene17496, Tp57577_TGAC_v2_gene17572, Tp57577_TGAC_v2_gene17587, Tp57577_TGAC_v2_gene1944, Tp57577_TGAC_v2_gene2149, Tp57577_TGAC_v2_gene21742, Tp57577_TGAC_v2_gene22964, Tp57577_TGAC_v2_gene24108, Tp57577_TGAC_v2_gene24832, Tp57577_TGAC_v2_gene25443, Tp57577_TGAC_v2_gene26112, Tp57577_TGAC_v2_gene26904, Tp57577_TGAC_v2_gene2728, Tp57577_TGAC_v2_gene27418, Tp57577_TGAC_v2_gene28139, Tp57577_TGAC_v2_gene28145,
Tp57577_TGAC_v2_gene28743, Tp57577_TGAC_v2_gene31930, Tp57577_TGAC_v2_gene33334, Tp57577_TGAC_v2_gene36760, Tp57577_TGAC_v2_gene38381, Tp57577_TGAC_v2_gene38400, Tp57577_TGAC_v2_gene38458, Tp57577_TGAC_v2_gene6687, Tp57577_TGAC_v2_gene716, Tp57577_TGAC_v2_gene9053

Targets with a motif in a conserved element (91):
Tp57577_TGAC_v2_gene2265, Tp57577_TGAC_v2_gene30584, Tp57577_TGAC_v2_gene35695, Tp57577_TGAC_v2_gene39263, Tp57577_TGAC_v2_gene15278, Tp57577_TGAC_v2_gene32362, Tp57577_TGAC_v2_gene3969, Tp57577_TGAC_v2_gene1137, Tp57577_TGAC_v2_gene1544, Tp57577_TGAC_v2_gene26921, Tp57577_TGAC_v2_gene38429, Tp57577_TGAC_v2_gene28880, Tp57577_TGAC_v2_gene28510, Tp57577_TGAC_v2_gene1727, Tp57577_TGAC_v2_gene10311, Tp57577_TGAC_v2_gene35077, Tp57577_TGAC_v2_gene10708, Tp57577_TGAC_v2_gene3736, Tp57577_TGAC_v2_gene16309, Tp57577_TGAC_v2_gene3001, rps3, Tp57577_TGAC_v2_gene35658, Tp57577_TGAC_v2_gene17193, Tp57577_TGAC_v2_gene10217, Tp57577_TGAC_v2_gene21674,
Tp57577_TGAC_v2_gene33661, Tp57577_TGAC_v2_gene26045, Tp57577_TGAC_v2_gene11516, Tp57577_TGAC_v2_gene8865, Tp57577_TGAC_v2_gene27195, Tp57577_TGAC_v2_gene23806, Tp57577_TGAC_v2_gene11279, Tp57577_TGAC_v2_gene15530, Tp57577_TGAC_v2_gene38373, Tp57577_TGAC_v2_gene18117, Tp57577_TGAC_v2_gene9441, Tp57577_TGAC_v2_gene13941, Tp57577_TGAC_v2_gene33911, Tp57577_TGAC_v2_gene30828, Tp57577_TGAC_v2_gene4869, Tp57577_TGAC_v2_gene37327, Tp57577_TGAC_v2_gene37345, Tp57577_TGAC_v2_gene27325, Tp57577_TGAC_v2_gene32703, Tp57577_TGAC_v2_gene2026, Tp57577_TGAC_v2_gene24491, Tp57577_TGAC_v2_gene1723, Tp57577_TGAC_v2_gene3410, Tp57577_TGAC_v2_gene21747, Tp57577_TGAC_v2_gene9997,
Tp57577_TGAC_v2_gene28693, Tp57577_TGAC_v2_gene24701, Tp57577_TGAC_v2_gene8261, Tp57577_TGAC_v2_gene30435, Tp57577_TGAC_v2_gene27846, Tp57577_TGAC_v2_gene25601, Tp57577_TGAC_v2_gene32293, Tp57577_TGAC_v2_gene29364, Tp57577_TGAC_v2_gene18405, Tp57577_TGAC_v2_gene2384, Tp57577_TGAC_v2_gene12965, Tp57577_TGAC_v2_gene6226, Tp57577_TGAC_v2_gene15592, Tp57577_TGAC_v2_gene35731, Tp57577_TGAC_v2_gene2712, Tp57577_TGAC_v2_gene2815, Tp57577_TGAC_v2_gene10770, Tp57577_TGAC_v2_gene1527, Tp57577_TGAC_v2_gene13943, Tp57577_TGAC_v2_gene15143, Tp57577_TGAC_v2_gene1719, Tp57577_TGAC_v2_gene16112, Tp57577_TGAC_v2_gene38726, Tp57577_TGAC_v2_gene30190, Tp57577_TGAC_v2_gene16206,
Tp57577_TGAC_v2_gene22569, Tp57577_TGAC_v2_gene21849, Tp57577_TGAC_v2_gene27935, Tp57577_TGAC_v2_gene11944, Tp57577_TGAC_v2_gene10084, Tp57577_TGAC_v2_gene24513, Tp57577_TGAC_v2_gene3257, Tp57577_TGAC_v2_gene13923, Tp57577_TGAC_v2_gene35976, Tp57577_TGAC_v2_gene40294, Tp57577_TGAC_v2_gene23491, Tp57577_TGAC_v2_gene14930, Tp57577_TGAC_v2_gene35122, Tp57577_TGAC_v2_gene32351, Tp57577_TGAC_v2_gene35287, Tp57577_TGAC_v2_gene13579
